Phytohormone action > signalling peptides > CRP (cysteine-rich-peptide) category > GASA/GAST-peptide activity > GASA-precursor polypeptide
Quercus lobata, MapMan bin assignment (PLAZA 5.0)

Identifier: 11.10.2.1.1
Parent bin: Phytohormone action > signalling peptides > CRP (cysteine-rich-peptide) category > GASA/GAST-peptide activity

Genes assigned to this bin (18):
- GASA6 (Gibberellin-regulated family protein)
- LOC115964024 (snakin-2-like)
- LOC115968715 (snakin-1)
- LOC115974891 (gibberellin-regulated protein 1-like)
- LOC115975403 (gibberellin-regulated protein 9-like)
- LOC115977790 (gibberellin-regulated protein 1-like)
- LOC115977973 (gibberellin-regulated protein 1-like)
- LOC115977984 (snakin-2-like)
- LOC115978097 (peamaclein)
- LOC115978298 (gibberellin-regulated protein 14-like)
- LOC115978305 (gibberellin-regulated protein 1-like)
- LOC115978358 (gibberellin-regulated protein 6-like)
- LOC115978421 (snakin-2-like)
- QL02p002621
- QL02p011528
- QL02p057989
- QL02p077735
- QL93p0100_0395
